A KEGG organism pathway
Organism: Streptomyces nojiriensis (Prokaryotes > Bacteria > Actinomycetota > Streptomyces)
The steps and any description are KEGG's general ones. This genome's genes are matched to them by orthology.
Only part of this genome's gene assignments is listed here.

## Genes
  ligA_1 (JYK04_00522): DNA ligase A [K01972; EC 6.5.1.2]
  ligA_2 (JYK04_05880): DNA ligase A [K01972; EC 6.5.1.2]
  dnaE1 (JYK04_02742): DNA polymerase III subunit alpha [K02337; EC 2.7.7.7]
  griR (JYK04_04395): Beta sliding clamp GriR [K02338; EC 2.7.7.7]
  JYK04_03201: hypothetical protein [K02340; EC 2.7.7.7]
  dnaX_2 (JYK04_04763): DNA polymerase III subunit gamma\/tau [K02341; EC 2.7.7.7]
  polC_1 (JYK04_02196): DNA polymerase III PolC-type [K02342; EC 2.7.7.7]
  polC_2 (JYK04_02507): DNA polymerase III PolC-type [K02342; EC 2.7.7.7]
  polC_3 (JYK04_06478): DNA polymerase III PolC-type [K02342; EC 2.7.7.7]
  dnaX_1 (JYK04_04240): DNA polymerase III subunit gamma\/tau [K02343; EC 2.7.7.7]
  ssb1 (JYK04_03311): single-strand DNA-binding protein [K03111]
  ssb2 (JYK04_04368): single-strand DNA-binding protein [K03111]
  xseA (JYK04_05426): Exodeoxyribonuclease 7 large subunit [K03601; EC 3.1.11.6]
  xseB (JYK04_05425): Exodeoxyribonuclease 7 small subunit [K03602; EC 3.1.11.6]
  uvrD1_2 (JYK04_05194): ATP-dependent DNA helicase UvrD1 [K03657; EC 5.6.2.4]
  uvrD1_3 (JYK04_05540): ATP-dependent DNA helicase UvrD1 [K03657; EC 5.6.2.4]
  uvrD2_1 (JYK04_05544): ATP-dependent DNA helicase UvrD2 [K03657; EC 5.6.2.4]

Name of this pathway: Mismatch repair - Streptomyces nojiriensis
KEGG pathway snf03430
Class: Genetic Information Processing > Replication and repair

DNA mismatch repair (MMR) is a highly conserved biological pathway that plays a key role in maintaining genomic stability. MMR corrects DNA mismatches generated during DNA replication, thereby preventing mutations from becoming permanent in dividing cells. MMR also suppresses homologous recombination and was recently shown to play a role in DNA damage signaling. Defects in MMR are associated with genome-wide instability, predisposition to certain types of cancer including HNPCC, resistance to certain chemotherapeutic agents, and abnormalities in meiosis and sterility in mammalian systems. The Escherichia coli MMR pathway has been extensively studied and is well characterized. In E. coli, the mismatch-activated MutS-MutL-ATP complex licenses MutH to incise the nearest unmethylated GATC sequence. UvrD and an exonuclease generate a gap. This gap is filled by pol III and DNA ligase. The GATC sites are then methylated by Dam. Several human MMR proteins have been identified based on their homology to E. coli MMR proteins. These include human homologs of MutS and MutL. Although E. coli MutS and MutL proteins are homodimers, human MutS and MutL homologs are heterodimers. The role of hemimethylated dGATC sites as a signal for strand discrimination is not conserved from E. coli to human. Human MMR is presumed to be nick-directed in vivo, and is thought to discriminate daughter and template strands using a strand-specific nick.
